Organism: Bradyrhizobium centrolobii. Proteins placed by automatic annotation (unreviewed entries).

Sub-pathway: glycolate from 2-phosphoglycolate
Step 1 of 1: phosphoglycolate phosphatase (EC 3.1.3.18). Genes: AYJ54_28780 (A0A176YC78)
  2-phosphoglycolate + H2O = glycolate + phosphate [RHEA:14369]

Pathway: glycolate biosynthesis (organic acid metabolism) in Bradyrhizobium centrolobii.
